L-leucine biosynthesis in Arenimonas fontis

Class: Amino-acid biosynthesis. Proteins placed by automatic annotation (unreviewed entries).

Sub-pathway: L-leucine from 3-methyl-2-oxobutanoate
Step 4 of 4: branched-chain-amino-acid transaminase (EC 2.6.1.42). Genes: ilvE (F0415_04985, A0A5B2ZBC4)
  L-leucine + 2-oxoglutarate = 4-methyl-2-oxopentanoate + L-glutamate [RHEA:18321]
  L-valine + 2-oxoglutarate = 3-methyl-2-oxobutanoate + L-glutamate [RHEA:24813]
  L-isoleucine + 2-oxoglutarate = (S)-3-methyl-2-oxopentanoate + L-glutamate [RHEA:24801]
